Peroxisome - Oceaniradius stylonematis
KEGG pathway ost04146
Organism: Oceaniradius stylonematis (Prokaryotes > Bacteria > Alphaproteobacteria > Oceaniradius)
Genes are placed on KEGG's reference pathway by orthology. The organism may not use every step.
Class: Cellular Processes > Transport and catabolism

Genes:
  ABWH87_02585: long-chain-fatty-acid--CoA ligase [K01897; EC 6.2.1.3]
  ABWH87_12390: AMP-binding protein [K01897; EC 6.2.1.3]
  ABWH87_14650: long-chain fatty acid--CoA ligase [K01897; EC 6.2.1.3]
  nudC (ABWH87_02430): (GenBank) NAD(+) diphosphatase [K03426; EC 3.6.1.22]
  ABWH87_07345: NADP-dependent isocitrate dehydrogenase [K00031; EC 1.1.1.42]
  ABWH87_10355: hydroxymethylglutaryl-CoA lyase [K01640; EC 4.1.3.4]
  ABWH87_04205: superoxide dismutase [K04564; EC 1.15.1.1]
  ABWH87_09025
  bhcA (ABWH87_09965): (GenBank) L-aspartate--glyoxylate aminotransferase BhcA [K28179; EC 2.6.1.35]
